One subsystem of EMBL GEMs Aliiroseovarius sediminilitoris DSM 29439, a genome-scale metabolic model of Aliiroseovarius sediminilitoris DSM 29439: 3 reactions and 4 genes.
The model file names no subsystems; reactions are grouped by the subsystem or pathway that their identifiers have in BiGG, VMH, KEGG or MetaCyc, so a group may be only a fragment of its pathway.

1. Acyl-CoA dehydrogenase (butanoyl-CoA), EC 1.3.99.2
   Crotonoyl-CoA + H+ + NADH → Butanoyl-CoA + NAD+  (cytosol)
   Genes: WP_091428946.1 or WP_091429206.1

2. Acyl-CoA dehydrogenase (hexanoyl-CoA), EC 1.3.1.44
   H+ + Trans-Hex-2-enoyl-CoA + NADH → Hexanoyl-CoA (n-C6:0CoA) + NAD+  (cytosol)
   Genes: WP_091429206.1

3. Fatty acid  CoA ligase  tetradecanoate
   ATP + CoA + Tetradecanoate (n-C14:0) → AMP + Diphosphate + Tetradecanoyl-CoA (n-C14:0CoA)  (cytosol)
   Genes: WP_091428877.1 or WP_091429587.1

Subsystem: Fatty Acid Degradation